Coenzyme metabolism > coenzyme A biosynthesis > pantothenate biosynthesis > ketopantoate hydroxymethyltransferase
Beta vulgaris, MapMan bin assignment (PLAZA 5.0)

Identifier: 7.4.1.1
Parent bin: Coenzyme metabolism > coenzyme A biosynthesis > pantothenate biosynthesis

Genes assigned to this bin (1):
- EL10Ac1g00354
